# Linoleic acid metabolism - Phyllostomus hastatus (greater spear-nosed bat)
KEGG pathway phas00591
Organism: Phyllostomus hastatus (greater spear-nosed bat) (Eukaryotes > Animals > Mammals > Chiroptera)
The steps and any description are KEGG's general ones. This genome's genes are matched to them by orthology.
Class: Metabolism > Lipid metabolism

Reactions
Phosphatidylcholine => Linoleate. Phosphatidylcholine + H2O <=> 1-Acyl-sn-glycero-3-phosphocholine + Linoleate (R07064, EC 3.1.1.4). Catalysed by secretory phospholipase A2: 123806278, PLA2G12A (123806862), PLA2G3 (123810931), PLA2G12B (123821116), PLA2G1B (123822352), 123831548, PLA2G2D (123832005), PLA2G2A (123832016), 123832120, 123832149, PLA2G2E (123832151), PLA2G2F (123832250), PLA2G2C (123832251); phospholipase B1, membrane-associated: PLB1 (123822416); cytosolic phospholipase A2: PLA2G4B (123808057), PLA2G4E (123808570), PLA2G4F (123808571), PLA2G4D (123808572), PLA2G4A (123818381); calcium-independent phospholipase A2: PLA2G6 (123816071); HRAS-like suppressor 3: 123829227, 123829356, 123829488.
Linoleate => (9Z,11E)-(13S)-13-Hydroperoxyoctadeca-9,11-dienoic acid. Linoleate + Oxygen <=> (9Z,11E)-(13S)-13-Hydroperoxyoctadeca-9,11-dienoic acid (R03626, EC 1.13.11.33). Catalysed by arachidonate 15-lipoxygenase: ALOX15 (123809317).
Linoleate => 9(10)-EpOME. Linoleate + Oxygen + NADPH + H+ <=> 9(10)-EpOME + NADP+ + H2O (R07055, EC 1.14.14.1, 1.14.14.-). Catalysed by cytochrome P450 family 1 subfamily A2: 123825158; cytochrome P450 family 2 subfamily C: 123828810, 123828873, 123829140, 123829141, 123829142; cytochrome P450 family 2 subfamily E1: 123828775; cytochrome P450 family 2 subfamily J: 123816495, 123830867, 123831702.
Linoleate => 12(13)-EpOME. Linoleate + Oxygen + NADPH + H+ <=> 12(13)-EpOME + NADP+ + H2O (R07056, EC 1.14.14.1, 1.14.14.-). Catalysed by cytochrome P450 family 1 subfamily A2: 123825158; cytochrome P450 family 2 subfamily C: 123828810, 123828873, 123829140, 123829141, 123829142; cytochrome P450 family 2 subfamily E1: 123828775; cytochrome P450 family 2 subfamily J: 123816495, 123830867, 123831702.
